Protein lipoylation via endogenous pathway in Polymorphobacter multimanifer

Class: Protein modification. Proteins placed by automatic annotation (unreviewed entries).

Sub-pathway: protein N(6)-(lipoyl)lysine from octanoyl-[acyl-carrier-protein]
Step 1 of 2: lipoyl(octanoyl) transferase (EC 2.3.1.181). Genes: lipB (FHS79_000789, A0A841L576)
  octanoyl-[ACP] + L-lysyl-[protein] = N(6)-octanoyl-L-lysyl-[protein] + holo-[ACP] + H(+) [RHEA:17665]
Step 2 of 2: lipoyl synthase (EC 2.8.1.8). Genes: lipA (FHS79_000201, A0A841L0W4)
  [[Fe-S] cluster scaffold protein carrying a second [4Fe-4S](2+) cluster] + N(6)-octanoyl-L-lysyl-[protein] + 2 oxidized [2Fe-2S]-[ferredoxin] + 2 S-adenosyl-L-methionine + 4 H(+) = [[Fe-S] cluster scaffold protein] + N(6)-[(R)-dihydrolipoyl]-L-lysyl-[protein] + 4 Fe(3+) + 2 hydrogen sulfide + 2 5'-deoxyadenosine + 2 L-methionine + 2 reduced [2Fe-2S]-[ferredoxin] [RHEA:16585]
